Naphthalene degradation - Pantoea anthophila
KEGG pathway pano00626
Organism: Pantoea anthophila (Prokaryotes > Bacteria > Enterobacteria > Pantoea)
Projected from a reference pathway through KEGG orthologs, so not all of it need apply to this organism.
Only part of this genome's gene assignments is listed here.
Class: Metabolism > Xenobiotics biodegradation and metabolism

## Reactions
* 1-Hydroxymethylnaphthalene => 1-Naphthaldehyde. 1-Hydroxymethylnaphthalene + NAD+ <=> 1-Naphthaldehyde + NADH + H+ (R06917, EC 1.1.1.1). Catalysed by S-(hydroxymethyl)glutathione dehydrogenase / alcohol dehydrogenase: OJ965_08785; acetaldehyde dehydrogenase / alcohol dehydrogenase: adhE (OJ965_10930); alcohol dehydrogenase, propanol-preferring: adhP (OJ965_10490).
* (2-Naphthyl)methanol => 2-Naphthaldehyde. (2-Naphthyl)methanol + NAD+ <=> 2-Naphthaldehyde + NADH + H+ (R06927, EC 1.1.1.1). Catalysed by S-(hydroxymethyl)glutathione dehydrogenase / alcohol dehydrogenase: OJ965_08785; acetaldehyde dehydrogenase / alcohol dehydrogenase: adhE; alcohol dehydrogenase, propanol-preferring: adhP.
